Mannan Metabolism in Paenibacillus borealis DSM 13188
Subsystem of EMBL GEMs Paenibacillus borealis DSM 13188, a genome-scale metabolic model of Paenibacillus borealis DSM 13188. It holds 3 reactions and 1 gene.
The model file names no subsystems; reactions are grouped by the subsystem or pathway that their identifiers have in BiGG, VMH, KEGG or MetaCyc, so a group may be only a fragment of its pathway.

- H2O + Mannotetraose → D-Mannose + Mannotriose (beta-1,4) in the cytosol. Mannase, encoded by WP_042210668.1.
- H2O + Mannotriose (beta-1,4) → D-Mannose + Mannobiose (beta-1,4) in the cytosol. Mannase, encoded by WP_042210668.1.
- H2O + Mannobiose (beta-1,4) → 2 D-Mannose in the cytosol. Mannase, encoded by WP_042210668.1.